Organism: Legionella geestiana. Proteins placed by automatic annotation (unreviewed entries).

Sub-pathway: L-threonine from L-aspartate
Step 1 of 5: aspartate kinase (EC 2.7.2.4). Genes: lysAC_2 (Lgee_2273, A0A0W0TGP1), lysAC_1 (Lgee_1045, A0A0W0TWU2)
  L-aspartate + ATP = 4-phospho-L-aspartate + ADP [RHEA:23776]
Step 2 of 5: aspartate-semialdehyde dehydrogenase (EC 1.2.1.11). Genes: asd (Lgee_0775, A0A0W0U351)
  L-aspartate 4-semialdehyde + phosphate + NADP(+) = 4-phospho-L-aspartate + NADPH + H(+) [RHEA:24284]

Pathway: L-threonine biosynthesis (amino-acid biosynthesis) in Legionella geestiana.
